Organism: Massilia atriviolacea. Proteins placed by automatic annotation (unreviewed entries).

Sub-pathway: D-glyceraldehyde 3-phosphate and glycerone phosphate from D-glucose
Step 2 of 4: glucose-6-phosphate isomerase (EC 5.3.1.9). Genes: pgi (EJB06_10590, A0A430HMP3)
  alpha-D-glucose 6-phosphate = beta-D-fructose 6-phosphate [RHEA:11816]
Step 3 of 4: diphosphate--fructose-6-phosphate 1-phosphotransferase (EC 2.7.1.90). Genes: pfp (EJB06_29715, A0A430HCX9)
  beta-D-fructose 6-phosphate + diphosphate = beta-D-fructose 1,6-bisphosphate + phosphate + H(+) [RHEA:13613]
Step 4 of 4: fructose-bisphosphate aldolase (EC 4.1.2.13). Genes: EJB06_23055 (A0A430HH13)
  beta-D-fructose 1,6-bisphosphate = D-glyceraldehyde 3-phosphate + dihydroxyacetone phosphate [RHEA:14729]

Sub-pathway: D-glyceraldehyde 3-phosphate from glycerone phosphate
Step 1 of 1: triose-phosphate isomerase (EC 5.3.1.1). Genes: tpiA (EJB06_16235, A0A430HK24)
  D-glyceraldehyde 3-phosphate = dihydroxyacetone phosphate [RHEA:18585]

Sub-pathway: pyruvate from D-glyceraldehyde 3-phosphate
Step 2 of 5: phosphoglycerate kinase (EC 2.7.2.3). Genes: pgk (EJB06_23065, A0A430HH46)
  (2R)-3-phosphoglycerate + ATP = (2R)-3-phospho-glyceroyl phosphate + ADP [RHEA:14801]
Step 3 of 5: phosphoglycerate mutase (2,3-diphosphoglycerate-dependent) (EC 5.4.2.11); phosphoglycerate mutase (2,3-diphosphoglycerate-independent) (EC 5.4.2.12). Genes: gpmA (EJB06_28215, A0A430HE21)
  (2R)-2-phosphoglycerate = (2R)-3-phosphoglycerate [RHEA:15901]
Step 4 of 5: phosphopyruvate hydratase (EC 4.2.1.11). Genes: eno (EJB06_10795, A0A430HMV6)
  (2R)-2-phosphoglycerate = phosphoenolpyruvate + H2O [RHEA:10164]
Step 5 of 5: pyruvate kinase (EC 2.7.1.40). Genes: pyk (EJB06_23060, A0A430HH28)
  pyruvate + ATP = phosphoenolpyruvate + ADP + H(+) [RHEA:18157]

Pathway: glycolysis (carbohydrate degradation) in Massilia atriviolacea.
